Protein ubiquitination in Macellibacteroides fermentans

Class: Protein modification. Proteins placed by automatic annotation (unreviewed entries).

Other members. Genes: SAMN05660349_00833 (A0A1T5ARM1)
